Galactose metabolism in Longimycelium tulufanense

Class: Carbohydrate metabolism. Proteins placed by automatic annotation (unreviewed entries).

Member: UDP-glucose--hexose-1-phosphate uridylyltransferase (EC 2.7.7.12). Genes: galT (GCM10012275_60930, A0A8J3CKH1)
  alpha-D-galactose 1-phosphate + UDP-alpha-D-glucose = alpha-D-glucose 1-phosphate + UDP-alpha-D-galactose [RHEA:13989]
Member: UDP-glucose 4-epimerase (EC 5.1.3.2). Genes: galE (GCM10012275_27270, A0A8J3FUF9)
  UDP-alpha-D-glucose = UDP-alpha-D-galactose [RHEA:22168]
